Pathway: Folate transport and metabolism - Bacillus mycoides WSBC 10204
KEGG pathway bww04981
Organism: Bacillus mycoides WSBC 10204 (Prokaryotes > Bacteria > Bacilli > Bacillus)
Derived from the reference map by orthology, which does not show that the pathway is active here.
Class: Organismal Systems > Digestive system

[Genes]
yggN (bwei_0671): 5-formyltetrahydrofolate cyclo-ligase [K01934; EC 6.3.3.2]
dfrD2 (bwei_2801): dihydrofolate reductase [K00287; EC 1.5.1.3]
glyA (bwei_4463): serine hydroxymethyltransferase [K00600; EC 2.1.2.1]
thyA (bwei_2802): thymidylate synthase [K00560; EC 2.1.1.45]
metH (bwei_0682): methionine synthase [K00548; EC 2.1.1.13]
